Organism: Actinidia chinensis
Source: MapMan bin assignment (PLAZA 5.0)

Genes assigned to this bin (1):
- Actinidia32630

MapMan bin: Carbohydrate metabolism > sucrose metabolism > regulation of sucrose/starch partitioning > bifunctional 6-phosphofructo-2-kinase and fructose-2,6-bisphosphatase
Identifier: 3.1.5.1
Parent bin: Carbohydrate metabolism > sucrose metabolism > regulation of sucrose/starch partitioning
